Protein modification > targeting peptide maturation > endomembrane system > SPC endoplasmic signal peptidase complex
Spirodela polyrhiza, MapMan bin assignment (PLAZA 5.0)

Identifier: 18.11.1.1
Parent bin: Protein modification > targeting peptide maturation > endomembrane system
Child terms with annotated genes: Protein modification > targeting peptide maturation > endomembrane system > SPC endoplasmic signal peptidase complex > catalytic component SEC11 (2); Protein modification > targeting peptide maturation > endomembrane system > SPC endoplasmic signal peptidase complex > component SPCs1 (1); Protein modification > targeting peptide maturation > endomembrane system > SPC endoplasmic signal peptidase complex > component SPCs2 (2); Protein modification > targeting peptide maturation > endomembrane system > SPC endoplasmic signal peptidase complex > component SPCs3 (2)

Protein modification > targeting peptide maturation > endomembrane system > SPC endoplasmic signal peptidase complex > catalytic component SEC11 (2):
Spipo1G0015700, Spipo1G0019500

Protein modification > targeting peptide maturation > endomembrane system > SPC endoplasmic signal peptidase complex > component SPCs1 (1):
- Spipo5G0060400

Protein modification > targeting peptide maturation > endomembrane system > SPC endoplasmic signal peptidase complex > component SPCs2 (2):
Spipo14G0050500 Spipo7G0017800

Protein modification > targeting peptide maturation > endomembrane system > SPC endoplasmic signal peptidase complex > component SPCs3 (2):
- Spipo18G0032500
- Spipo22G0006900
